Organism: Streptococcus oralis subsp. dentisani. Proteins placed by automatic annotation (unreviewed entries).

Sub-pathway: D-glyceraldehyde 3-phosphate and glycerone phosphate from D-glucose
Step 2 of 4: glucose-6-phosphate isomerase (EC 5.3.1.9). Genes: pgi (CYK16_09310, A0A2I1UC88)
  alpha-D-glucose 6-phosphate = beta-D-fructose 6-phosphate [RHEA:11816]
Step 3 of 4: 6-phosphofructokinase (EC 2.7.1.11). Genes: pfkA (CYK16_03740, A0A2I1UEE1)
  beta-D-fructose 6-phosphate + ATP = beta-D-fructose 1,6-bisphosphate + ADP + H(+) [RHEA:16109]

Sub-pathway: D-glyceraldehyde 3-phosphate from glycerone phosphate
Step 1 of 1: triose-phosphate isomerase (EC 5.3.1.1). Genes: tpiA (CYK16_00760, A0A2I1UFT4)
  D-glyceraldehyde 3-phosphate = dihydroxyacetone phosphate [RHEA:18585]

Sub-pathway: pyruvate from D-glyceraldehyde 3-phosphate
Step 2 of 5: phosphoglycerate kinase (EC 2.7.2.3). Genes: pgk (CYK16_07315, A0A2I1UD83)
  (2R)-3-phosphoglycerate + ATP = (2R)-3-phospho-glyceroyl phosphate + ADP [RHEA:14801]
Step 3 of 5: phosphoglycerate mutase (2,3-diphosphoglycerate-dependent) (EC 5.4.2.11); phosphoglycerate mutase (2,3-diphosphoglycerate-independent) (EC 5.4.2.12). Genes: gpmA (CYK16_06235, A0A2I1UDR9)
  (2R)-2-phosphoglycerate = (2R)-3-phosphoglycerate [RHEA:15901]
Step 4 of 5: phosphopyruvate hydratase (EC 4.2.1.11). Genes: eno (CYK16_04545, A0A1X1IR15)
  (2R)-2-phosphoglycerate = phosphoenolpyruvate + H2O [RHEA:10164]
Step 5 of 5: pyruvate kinase (EC 2.7.1.40). Genes: pyk (CYK16_03745, A0A2I1UEG8)
  pyruvate + ATP = phosphoenolpyruvate + ADP + H(+) [RHEA:18157]

Pathway: glycolysis (carbohydrate degradation) in Streptococcus oralis subsp. dentisani.
